AGORA2 Bacillus rubiinfantis mt2: Glycerophospholipid metabolism (part 2 of 2)
Organism: Bacillus rubiinfantis mt2
176 reactions and 22 genes.

- Glycerol 3-phosphate + H+ + fa1coa,Iso-C14:0 CoA Isotetradecanoyl-CoA -> 1-isotetradecanoyl-sn-glycerol 3-phosphate (12-methyl-tridecanoyl, iso-C14) + CoA in the cytosol. isotetradecanoyl-glycerol-3-phosphate O-acyltransferase (EC 2.3.1.15), encoded by BN1069_RS14080 and BN1069_RS00185.
- 1-isotetradecanoyl-sn-glycerol 3-phosphate (12-methyl-tridecanoyl, iso-C14) + fa1coa,Iso-C14:0 CoA Isotetradecanoyl-CoA -> CoA + H+ + 1,2-diisotetradecanoyl-sn-glycerol 3-phosphate (12-methyl-tridecanoyl, iso-C14) in the cytosol. isotetradecanoyl-1-acylglycerol-3-phosphate O-acyltransferase (EC 2.3.1.51), encoded by BN1069_RS09710 or BN1069_RS09130.
- CTP + H+ + 1,2-diisotetradecanoyl-sn-glycerol 3-phosphate (12-methyl-tridecanoyl, iso-C14) -> CDP-1,2-diisotetradecanoylglycerol (12-methyl-tridecanoyl, iso-C14) + Diphosphate in the cytosol. isotetradecanoyl-phosphatidate cytidylyltransferase (EC 2.7.7.41), encoded by BN1069_RS13885.
- CDP-1,2-diisotetradecanoylglycerol (12-methyl-tridecanoyl, iso-C14) + Glycerol 3-phosphate -> CMP + H+ + Phosphatidylglycerophosphate (12-methyltridecanoyl, iso-C14) in the cytosol. isotetradecanoyl-CDPdiacylglycerolsn-glycerol-3-phosphate 3-phosphatidyltransferase (EC 2.7.8.5), encoded by BN1069_RS13695.
- CDP-1,2-diisotetradecanoylglycerol (12-methyl-tridecanoyl, iso-C14) + L-serine -> CMP + H+ + Phosphatidylserine (12-methyl-tridecanoyl, iso-C14) in the cytosol. isotetradecanoyl-CDPdiacylglycerol-serine O-phosphatidyltransferase (EC 2.7.8.8), encoded by BN1069_RS12870 or BN1069_RS07785.
- H+ + Phosphatidylserine (12-methyl-tridecanoyl, iso-C14) -> CO2 + Phosphatidylethanolamine (12-methyl-tridecanoyl, iso-C14) in the cytosol. isotetradecanoyl-phosphatidylserine decarboxylase (EC 4.1.1.65), encoded by BN1069_RS07790.
- Glycerol 3-phosphate + H+ + fa3coa,Iso-C15:0 CoA Isopentadecanoyl-CoA -> 1-isopentadecanoyl-sn-glycerol 3-phosphate (13-methyl-tetradecanoyl, iso-C15) + CoA in the cytosol. isopentadecanoyl-glycerol-3-phosphate O-acyltransferase (EC 2.3.1.15), encoded by BN1069_RS00185 and BN1069_RS14080.
- 1-isopentadecanoyl-sn-glycerol 3-phosphate (13-methyl-tetradecanoyl, iso-C15) + fa3coa,Iso-C15:0 CoA Isopentadecanoyl-CoA -> CoA + H+ + 1,2-diisopentadecanoyl-sn-glycerol 3-phosphate (13-methyl-tetradecanoyl, iso-C15) in the cytosol. isopentadecanoyl-1-acylglycerol-3-phosphate O-acyltransferase (EC 2.3.1.51), encoded by BN1069_RS09130 or BN1069_RS09710.
- CTP + H+ + 1,2-diisopentadecanoyl-sn-glycerol 3-phosphate (13-methyl-tetradecanoyl, iso-C15) -> CDP-1,2-diisopentadecanoylglycerol (13-methyl-tetradecanoyl, iso-C15) + Diphosphate in the cytosol. isopentadecanoyl-phosphatidate cytidylyltransferase (EC 2.7.7.41), encoded by BN1069_RS13885.
- CDP-1,2-diisopentadecanoylglycerol (13-methyl-tetradecanoyl, iso-C15) + Glycerol 3-phosphate -> CMP + H+ + Phosphatidylglycerophosphate (13-methyltetradecanoyl, iso-C15) in the cytosol. isopentadecanoyl-CDPdiacylglycerolsn-glycerol-3-phosphate 3-phosphatidyltransferase (EC 2.7.8.5), encoded by BN1069_RS13695.
- CDP-1,2-diisopentadecanoylglycerol (13-methyl-tetradecanoyl, iso-C15) + L-serine -> CMP + H+ + Phosphatidylserine (13-methyl-tetradecanoyl, iso-C15) in the cytosol. isopentadecanoyl-CDPdiacylglycerol-serine O-phosphatidyltransferase (EC 2.7.8.8), encoded by BN1069_RS12870 or BN1069_RS07785.
- H+ + Phosphatidylserine (13-methyl-tetradecanoyl, iso-C15) -> CO2 + Phosphatidylethanolamine (13-methyl-tetradecanoyl, iso-C15) in the cytosol. isopentadecanoyl-phosphatidylserine decarboxylase (EC 4.1.1.65), encoded by BN1069_RS07790.
- Glycerol 3-phosphate + H+ + fa6coa,Iso-C16:0 CoA Isohexadecanoyl-CoA -> 1-isohexadecanoyl-sn-glycerol 3-phosphate (14-methyl-pentadecanoyl, iso-C16) + CoA in the cytosol. isohexadecanoyl-glycerol-3-phosphate O-acyltransferase (EC 2.3.1.15), encoded by BN1069_RS00185 and BN1069_RS14080.
- 1-isohexadecanoyl-sn-glycerol 3-phosphate (14-methyl-pentadecanoyl, iso-C16) + fa6coa,Iso-C16:0 CoA Isohexadecanoyl-CoA -> CoA + H+ + 1,2-diisohexadecanoyl-sn-glycerol 3-phosphate (14-methyl-pentadecanoyl, iso-C16) in the cytosol. isohexadecanoyl-1-acylglycerol-3-phosphate O-acyltransferase (EC 2.3.1.51), encoded by BN1069_RS09710 or BN1069_RS09130.
- CTP + H+ + 1,2-diisohexadecanoyl-sn-glycerol 3-phosphate (14-methyl-pentadecanoyl, iso-C16) -> CDP-1,2-diisohexadecanoylglycerol (14-methyl-pentadecanoyl, iso-C16) + Diphosphate in the cytosol. isohexadecanoyl-phosphatidate cytidylyltransferase (EC 2.7.7.41), encoded by BN1069_RS13885.
- CDP-1,2-diisohexadecanoylglycerol (14-methyl-pentadecanoyl, iso-C16) + Glycerol 3-phosphate -> CMP + H+ + Phosphatidylglycerophosphate (14-methylpentadecanoyl, iso-C16) in the cytosol. isohexadecanoyl-CDPdiacylglycerolsn-glycerol-3-phosphate 3-phosphatidyltransferase (EC 2.7.8.5), encoded by BN1069_RS13695.
- CDP-1,2-diisohexadecanoylglycerol (14-methyl-pentadecanoyl, iso-C16) + L-serine -> CMP + H+ + Phosphatidylserine (14-methyl-pentadecanoyl, iso-C16) in the cytosol. isohexadecanoyl-CDPdiacylglycerol-serine O-phosphatidyltransferase (EC 2.7.8.8), encoded by BN1069_RS12870 or BN1069_RS07785.
- H+ + Phosphatidylserine (14-methyl-pentadecanoyl, iso-C16) -> CO2 + Phosphatidylethanolamine (14-methyl-pentadecanoyl, iso-C16) in the cytosol. isohexadecanoyl-phosphatidylserine decarboxylase (EC 4.1.1.65), encoded by BN1069_RS07790.
- Glycerol 3-phosphate + fa11coa, Iso-C17:0 CoA Isoheptadecanoyl-CoA -> 1-isoheptadecanoyl-sn-glycerol 3-phosphate (15-methyl-hexadecanoyl, iso-C17) + CoA in the cytosol. isoheptadecanoyl-glycerol-3-phosphate O-acyltransferase (EC 2.3.1.15), encoded by BN1069_RS00185 and BN1069_RS14080.
- 1-isoheptadecanoyl-sn-glycerol 3-phosphate (15-methyl-hexadecanoyl, iso-C17) + fa11coa, Iso-C17:0 CoA Isoheptadecanoyl-CoA -> CoA + 1,2-diisoheptadecanoyl-sn-glycerol 3-phosphate (15-methyl-hexadecanoyl, iso-C17) in the cytosol. isoheptadecanoyl-1-acylglycerol-3-phosphate O-acyltransferase (EC 2.3.1.51), encoded by BN1069_RS09130 or BN1069_RS09710.
- CTP + H+ + 1,2-diisoheptadecanoyl-sn-glycerol 3-phosphate (15-methyl-hexadecanoyl, iso-C17) -> CDP-1,2-diisoheptadecanoylglycerol (15-methyl-hexadecanoyl, iso-C17) + Diphosphate in the cytosol. isoheptadecanoyl-phosphatidate cytidylyltransferase (EC 2.7.7.41), encoded by BN1069_RS13885.
- CDP-1,2-diisoheptadecanoylglycerol (15-methyl-hexadecanoyl, iso-C17) + Glycerol 3-phosphate -> CMP + H+ + Phosphatidylglycerophosphate (15-methyl-hexadecanoyl, iso-C17) in the cytosol. isoheptadecanoyl-CDPdiacylglycerolsn-glycerol-3-phosphate 3-phosphatidyltransferase (EC 2.7.8.5), encoded by BN1069_RS13695.
- H2O + Phosphatidylglycerophosphate (15-methyl-hexadecanoyl, iso-C17) -> Phosphatidylglycerol (15-methyl-hexadecanoyl, iso-C17) + phosphate in the cytosol. isoheptadecanoyl-Phosphatidylglycerophosphate phosphohydrolase (EC 3.1.3.27), no gene assigned.
- CDP-1,2-diisoheptadecanoylglycerol (15-methyl-hexadecanoyl, iso-C17) + L-serine -> CMP + H+ + Phosphatidylserine (15-methyl-hexadecanoyl, iso-C17) in the cytosol. isoheptadecanoyl-CDPdiacylglycerol-serine O-phosphatidyltransferase (EC 2.7.8.8), encoded by BN1069_RS07785 or BN1069_RS12870.
- H+ + Phosphatidylserine (15-methyl-hexadecanoyl, iso-C17) -> CO2 + Phosphatidylethanolamine (15-methyl-hexadecanoyl, iso-C17) in the cytosol. isoheptadecanoyl-phosphatidylserine decarboxylase (EC 4.1.1.65), encoded by BN1069_RS07790.
- H2O + 1,2-diisoheptadecanoyl-sn-glycerol 3-phosphate (15-methyl-hexadecanoyl, iso-C17) -> 1,2-Diisoheptadecanoyl-sn-glycerol + phosphate in the cytosol. isoheptadecanoyl-phosphatidic acid phosphatase (EC 3.1.3.4), no gene assigned.
- 1,2-Diisoheptadecanoyl-sn-glycerol + ATP -> ADP + H+ + 1,2-diisoheptadecanoyl-sn-glycerol 3-phosphate (15-methyl-hexadecanoyl, iso-C17) in the cytosol. isoheptadecanoyl-Diacylglycerol kinase (EC 2.7.1.107), encoded by BN1069_RS07970.
- CTP + Glycerol 3-phosphate + H+ -> CDPglycerol + Diphosphate in the cytosol. glycerol-3-phosphate cytidylyltransferase (EC 2.7.7.39), encoded by BN1069_RS02770.
- Glycerol 3-phosphate + NAD+ <-> Dihydroxyacetone phosphate + H+ + NADH in the cytosol. Glycerol-3-Phosphate Dehydrogenase (NAD) (EC 1.1.1.94), encoded by BN1069_RS09160.
- Glycerol 3-phosphate + NADP+ -> Dihydroxyacetone phosphate + H+ + NADPH in the cytosol. glycerol-3-phosphate dehydrogenase (NADP) (EC 1.1.1.94), encoded by BN1069_RS09160.
- Glycerol 3-phosphate + Ubiquinone-8 -> Dihydroxyacetone phosphate + Ubiquinol-8 in the cytosol. glycerol-3-phosphate dehydrogenase (ubiquinone-8) (EC 1.1.99.5), encoded by BN1069_RS14815.
- Glycerol 3-phosphate + Menaquinone 8 -> Dihydroxyacetone phosphate + Menaquinol 8 in the cytosol. glycerol-3-phosphate dehydrogenase (menaquinone-8) (EC 1.1.99.5), encoded by BN1069_RS14815.
- 2-Demethylmenaquinone 8 + Glycerol 3-phosphate -> 2-Demethylmenaquinol 8 + Dihydroxyacetone phosphate in the cytosol. glycerol-3-phosphate dehydrogenase (demethylmenaquinone-8) (EC 1.1.99.5), encoded by BN1069_RS14815.
- FAD + Glycerol 3-phosphate -> Dihydroxyacetone phosphate + FADH2 in the cytosol. glycerol 3 phosphate dehydrogenase FAD irreversible, encoded by BN1069_RS14815.
- CDP-1,2-dioctadecanoylglycerol + L-serine -> CMP + H+ + phosphatidylserine (dioctadecanoyl, n-C18:0) in the cytosol. Phosphatidylserine syntase (n-C18:0) (EC 2.7.8.8), encoded by BN1069_RS12870 or BN1069_RS07785.
- H+ + phosphatidylserine (dioctadecanoyl, n-C18:0) -> CO2 + phosphatidylethanolamine (dioctadecanoyl, n-C18:0) in the cytosol. Phosphatidylserine decarboxylase (n-C18:0) (EC 4.1.1.65), encoded by BN1069_RS07790.
- Acetyl-CoA + H2O + 2,3,4,5-Tetrahydrodipicolinate <-> N Acetyl L 2 amino 6 oxopimelate + CoA in the cytosol. apolipoprotein N acyl transferase (EC 2.3.1.-), encoded by BN1069_RS14740.
- 1,2-Diacyl-sn-glycerol (didodecanoyl, n-C12:0) + ATP -> ADP + H+ + 1,2-didodecanoyl-sn-glycerol 3-phosphate in the cytosol. diacylglycerol kinase (n-C12:0) (EC 2.7.1.107), encoded by BN1069_RS07970.
- 1,2-Diacyl-sn-glycerol (ditetradecanoyl, n-C14:0) + ATP -> ADP + H+ + 1,2-ditetradecanoyl-sn-glycerol 3-phosphate in the cytosol. diacylglycerol kinase (n-C14:0) (EC 2.7.1.107), encoded by BN1069_RS07970.
- 1,2-Diacyl-sn-glycerol (ditetradec-7-enoyl, n-C14:1) + ATP -> ADP + H+ + 1,2-ditetradec-7-enoyl-sn-glycerol 3-phosphate in the cytosol. diacylglycerol kinase (n-C14:1) (EC 2.7.1.107), encoded by BN1069_RS07970.
- 1,2-Diacyl-sn-glycerol (dihexadecanoyl, n-C16:0) + ATP -> ADP + H+ + 1,2-dihexadecanoyl-sn-glycerol 3-phosphate in the cytosol. diacylglycerol kinase (n-C16:0) (EC 2.7.1.107), encoded by BN1069_RS07970.
- 1,2-Diacyl-sn-glycerol (dihexadec-9-enoyl, n-C16:1) + ATP -> ADP + H+ + 1,2-dihexadec-9-enoyl-sn-glycerol 3-phosphate in the cytosol. diacylglycerol kinase (n-C16:1) (EC 2.7.1.107), encoded by BN1069_RS07970.
- 1,2-Diacyl-sn-glycerol (dioctadecanoyl, n-C18:0) + ATP -> ADP + H+ + 1,2-dioctadecanoyl-sn-glycerol 3-phosphate in the cytosol. diacylglycerol kinase (n-C18:0) (EC 2.7.1.107), encoded by BN1069_RS07970.
- 1,2-Diacyl-sn-glycerol (dioctadec-11-enoyl, n-C18:1) + ATP -> ADP + H+ + 1,2-dioctadec-11-enoyl-sn-glycerol 3-phosphate in the cytosol. diacylglycerol kinase (n-C18:1) (EC 2.7.1.107), encoded by BN1069_RS07970.
- sn-Glycero-3-phosphocholine + H2O -> Choline + Glycerol 3-phosphate + H+ in the cytosol. Glycerophosphodiester Phosphodiesterase (Glycerophosphocholine) (EC 3.1.4.2, 3.1.4.46), encoded by BN1069_RS08465 or BN1069_RS03290.
- 1,2-Dianteisopentadecanoyl-sn-glycerol + ATP -> ADP + H+ + 1,2-dianteisopentadecanoyl-sn-glycerol 3-phosphate (12-methyl-tetradecanoyl, anteiso-C15) in the cytosol. anteisopentadecanoyl-Diacylglycerol kinase (EC 2.7.1.107), encoded by BN1069_RS07970.
- 1,2-Diisohexadecanoyl-sn-glycerol + ATP -> ADP + H+ + 1,2-diisohexadecanoyl-sn-glycerol 3-phosphate (14-methyl-pentadecanoyl, iso-C16) in the cytosol. isohexadecanoyl-Diacylglycerol kinase (EC 2.7.1.107), encoded by BN1069_RS07970.
- 1,2-Diisopentadecanoyl-sn-glycerol + ATP -> ADP + H+ + 1,2-diisopentadecanoyl-sn-glycerol 3-phosphate (13-methyl-tetradecanoyl, iso-C15) in the cytosol. isopentadecanoyl-Diacylglycerol kinase (EC 2.7.1.107), encoded by BN1069_RS07970.
- 1,2-Diisotetradecanoyl-sn-glycerol + ATP -> ADP + H+ + 1,2-diisotetradecanoyl-sn-glycerol 3-phosphate (12-methyl-tridecanoyl, iso-C14) in the cytosol. isotetradecanoyl-Diacylglycerol kinase (EC 2.7.1.107), encoded by BN1069_RS07970.
- 1-Acyl-sn-glycero-3-phosphoethanolamine (n-C12:0) + H2O -> laurate + sn-Glycero-3-phosphoethanolamine + H+ in the cytosol. Lysophospholipase L1 (2-acylglycerophosphoethanolamine, n-C12:0) (EC 3.1.1.5), encoded by BN1069_RS15950 or BN1069_RS06285.
- sn-Glycero-3-phosphoethanolamine + H2O -> Ethanolamine + Glycerol 3-phosphate + H+ in the cytosol. Glycerophosphodiester phosphodiesterase (Glycerophosphoethanolamine) (EC 3.1.4.46), encoded by BN1069_RS08465 or BN1069_RS03290.
- 1-Acyl-sn-glycero-3-phosphoethanolamine (n-C14:0) + H2O -> sn-Glycero-3-phosphoethanolamine + H+ + tetradecanoate (n-C14:0) in the cytosol. Lysophospholipase L1 (2-acylglycerophosphoethanolamine, n-C14:0) (EC 3.1.1.5), encoded by BN1069_RS15950 or BN1069_RS06285.
- 1-Acyl-sn-glycero-3-phosphoethanolamine (n-C14:1) + H2O -> sn-Glycero-3-phosphoethanolamine + H+ + tetradecenoate (n-C14:1) in the cytosol. Lysophospholipase L1 (2-acylglycerophosphoethanolamine, n-C14:1) (EC 3.1.1.5), encoded by BN1069_RS15950 or BN1069_RS06285.
- 1-Acyl-sn-glycero-3-phosphoethanolamine (n-C16:0) + H2O -> sn-Glycero-3-phosphoethanolamine + H+ + Hexadecanoate (n-C16:0) in the cytosol. Lysophospholipase L1 (2-acylglycerophosphoethanolamine, n-C16:0) (EC 3.1.1.5), encoded by BN1069_RS15950 or BN1069_RS06285.
- 1-Acyl-sn-glycero-3-phosphoethanolamine (n-C16:1) + H2O -> sn-Glycero-3-phosphoethanolamine + H+ + Hexadecenoate (n-C16:1) in the cytosol. Lysophospholipase L1 (2-acylglycerophosphoethanolamine, n-C16:1) (EC 3.1.1.5), encoded by BN1069_RS06285 or BN1069_RS15950.
- 1-Acyl-sn-glycero-3-phosphoethanolamine (n-C18:0) + H2O -> sn-Glycero-3-phosphoethanolamine + H+ + octadecanoate (n-C18:0) in the cytosol. Lysophospholipase L1 (2-acylglycerophosphoethanolamine, n-C18:0) (EC 3.1.1.5), encoded by BN1069_RS06285 or BN1069_RS15950.
- 1-Acyl-sn-glycero-3-phosphoethanolamine (n-C18:1) + H2O -> sn-Glycero-3-phosphoethanolamine + H+ + octadecenoate (n-C18:1) in the cytosol. Lysophospholipase L1 (2-acylglycerophosphoethanolamine, n-C18:1) (EC 3.1.1.5), encoded by BN1069_RS15950 or BN1069_RS06285.
- 1-Acyl-sn-glycero-3-phosphoglycerol (n-C12:0) + H2O -> laurate + Glycerophosphoglycerol + H+ in the cytosol. Lysophospholipase L1 (2-acylglycerophosphoglycerol, n-C12:0) (EC 3.1.1.5), encoded by BN1069_RS15950 or BN1069_RS06285.
- Glycerophosphoglycerol + H2O -> Glycerol 3-phosphate + Glycerol + H+ in the cytosol. Glycerophosphodiester phosphodiesterase (Glycerophosphoglycerol) (EC 3.1.4.46), encoded by BN1069_RS08465 or BN1069_RS03290.
- 1-Acyl-sn-glycero-3-phosphoglycerol (n-C14:0) + H2O -> Glycerophosphoglycerol + H+ + tetradecanoate (n-C14:0) in the cytosol. Lysophospholipase L1 (2-acylglycerophosphoglycerol, n-C14:0) (EC 3.1.1.5), encoded by BN1069_RS15950 or BN1069_RS06285.
- 1-Acyl-sn-glycero-3-phosphoglycerol (n-C14:1) + H2O -> Glycerophosphoglycerol + H+ + tetradecenoate (n-C14:1) in the cytosol. Lysophospholipase L1 (2-acylglycerophosphoglycerol, n-C14:1) (EC 3.1.1.5), encoded by BN1069_RS15950 or BN1069_RS06285.
- 1-Acyl-sn-glycero-3-phosphoglycerol (n-C16:0) + H2O -> Glycerophosphoglycerol + H+ + Hexadecanoate (n-C16:0) in the cytosol. Lysophospholipase L1 (2-acylglycerophosphoglycerol, n-C16:0) (EC 3.1.1.5), encoded by BN1069_RS15950 or BN1069_RS06285.
- 1-Acyl-sn-glycero-3-phosphoglycerol (n-C16:1) + H2O -> Glycerophosphoglycerol + H+ + Hexadecenoate (n-C16:1) in the cytosol. Lysophospholipase L1 (2-acylglycerophosphoglycerol, n-C16:1) (EC 3.1.1.5), encoded by BN1069_RS06285 or BN1069_RS15950.
- 1-Acyl-sn-glycero-3-phosphoglycerol (n-C18:0) + H2O -> Glycerophosphoglycerol + H+ + octadecanoate (n-C18:0) in the cytosol. Lysophospholipase L1 (2-acylglycerophosphoglycerol, n-C18:0) (EC 3.1.1.5), encoded by BN1069_RS15950 or BN1069_RS06285.
- 1-Acyl-sn-glycero-3-phosphoglycerol (n-C18:1) + H2O -> Glycerophosphoglycerol + H+ + octadecenoate (n-C18:1) in the cytosol. Lysophospholipase L1 (2-acylglycerophosphoglycerol, n-C18:1) (EC 3.1.1.5), encoded by BN1069_RS15950 or BN1069_RS06285.
- 2-dodecanoyl-sn-glycerol 3-phosphate + H2O -> laurate + Glycerol 3-phosphate + 2 H+ in the cytosol. Lysophospholipase L2 (2-acylglycerophosphotidate, n-C12:0) (EC 3.1.1.5), encoded by BN1069_RS15950 or BN1069_RS06285.
- 2-tetradecanoyl-sn-glycerol 3-phosphate + H2O -> Glycerol 3-phosphate + 2 H+ + tetradecanoate (n-C14:0) in the cytosol. Lysophospholipase L2 (2-acylglycerophosphotidate, n-C14:0) (EC 3.1.1.5), encoded by BN1069_RS15950 or BN1069_RS06285.
- 2-tetradec-7-enoyl-sn-glycerol 3-phosphate + H2O -> Glycerol 3-phosphate + 2 H+ + tetradecenoate (n-C14:1) in the cytosol. Lysophospholipase L2 (2-acylglycerophosphotidate, n-C14:1) (EC 3.1.1.5), encoded by BN1069_RS06285 or BN1069_RS15950.
- 2-hexadecanoyl-sn-glycerol 3-phosphate + H2O -> Glycerol 3-phosphate + 2 H+ + Hexadecanoate (n-C16:0) in the cytosol. Lysophospholipase L2 (2-acylglycerophosphotidate, n-C16:0) (EC 3.1.1.5), encoded by BN1069_RS15950 or BN1069_RS06285.
- 2-hexadec-9-enoyl-sn-glycerol 3-phosphate + H2O -> Glycerol 3-phosphate + 2 H+ + Hexadecenoate (n-C16:1) in the cytosol. Lysophospholipase L2 (2-acylglycerophosphotidate, n-C16:1) (EC 3.1.1.5), encoded by BN1069_RS06285 or BN1069_RS15950.
- 2-octadecanoyl-sn-glycerol 3-phosphate + H2O -> Glycerol 3-phosphate + 2 H+ + octadecanoate (n-C18:0) in the cytosol. Lysophospholipase L2 (2-acylglycerophosphotidate, n-C18:0) (EC 3.1.1.5), encoded by BN1069_RS06285 or BN1069_RS15950.
- 2-octadec-11-enoyl-sn-glycerol 3-phosphate + H2O -> Glycerol 3-phosphate + 2 H+ + octadecenoate (n-C18:1) in the cytosol. Lysophospholipase L2 (2-acylglycerophosphotidate, n-C18:1) (EC 3.1.1.5), encoded by BN1069_RS06285 or BN1069_RS15950.
- 2-Acyl-sn-glycero-3-phosphoethanolamine (n-C12:0) + H2O -> laurate + sn-Glycero-3-phosphoethanolamine + H+ in the cytosol. Lysophospholipase L2 (2-acylglycerophosphoethanolamine, n-C12:0) (EC 3.1.1.5), encoded by BN1069_RS06285 or BN1069_RS15950.
- 2-Acyl-sn-glycero-3-phosphoethanolamine (n-C14:0) + H2O -> sn-Glycero-3-phosphoethanolamine + H+ + tetradecanoate (n-C14:0) in the cytosol. Lysophospholipase L2 (2-acylglycerophosphoethanolamine, n-C14:0) (EC 3.1.1.5), encoded by BN1069_RS15950 or BN1069_RS06285.
- 2-Acyl-sn-glycero-3-phosphoethanolamine (n-C14:1) + H2O -> sn-Glycero-3-phosphoethanolamine + H+ + tetradecenoate (n-C14:1) in the cytosol. Lysophospholipase L2 (2-acylglycerophosphoethanolamine, n-C14:1) (EC 3.1.1.5), encoded by BN1069_RS15950 or BN1069_RS06285.
- 2-Acyl-sn-glycero-3-phosphoethanolamine (n-C16:0) + H2O -> sn-Glycero-3-phosphoethanolamine + H+ + Hexadecanoate (n-C16:0) in the cytosol. Lysophospholipase L2 (2-acylglycerophosphoethanolamine, n-C16:0) (EC 3.1.1.5), encoded by BN1069_RS15950 or BN1069_RS06285.
- 2-Acyl-sn-glycero-3-phosphoethanolamine (n-C16:1) + H2O -> sn-Glycero-3-phosphoethanolamine + H+ + Hexadecenoate (n-C16:1) in the cytosol. Lysophospholipase L2 (2-acylglycerophosphoethanolamine, n-C16:1) (EC 3.1.1.5), encoded by BN1069_RS15950 or BN1069_RS06285.
- 2-Acyl-sn-glycero-3-phosphoethanolamine (n-C18:0) + H2O -> sn-Glycero-3-phosphoethanolamine + H+ + octadecanoate (n-C18:0) in the cytosol. Lysophospholipase L2 (2-acylglycerophosphoethanolamine, n-C18:0) (EC 3.1.1.5), encoded by BN1069_RS15950 or BN1069_RS06285.
- 2-Acyl-sn-glycero-3-phosphoethanolamine (n-C18:1) + H2O -> sn-Glycero-3-phosphoethanolamine + H+ + octadecenoate (n-C18:1) in the cytosol. Lysophospholipase L2 (2-acylglycerophosphoethanolamine, n-C18:1) (EC 3.1.1.5), encoded by BN1069_RS06285 or BN1069_RS15950.
- 2-Acyl-sn-glycero-3-phosphoglycerol (n-C12:0) + H2O -> laurate + Glycerophosphoglycerol + H+ in the cytosol. Lysophospholipase L2 (2-acylglycerophosphoglycerol, n-C12:0) (EC 3.1.1.5), encoded by BN1069_RS15950 or BN1069_RS06285.
- 2-Acyl-sn-glycero-3-phosphoglycerol (n-C14:0) + H2O -> Glycerophosphoglycerol + H+ + tetradecanoate (n-C14:0) in the cytosol. Lysophospholipase L2 (2-acylglycerophosphoglycerol, n-C14:0) (EC 3.1.1.5), encoded by BN1069_RS06285 or BN1069_RS15950.
- 2-Acyl-sn-glycero-3-phosphoglycerol (n-C14:1) + H2O -> Glycerophosphoglycerol + H+ + tetradecenoate (n-C14:1) in the cytosol. Lysophospholipase L2 (2-acylglycerophosphoglycerol, n-C14:1) (EC 3.1.1.5), encoded by BN1069_RS15950 or BN1069_RS06285.
- 2-Acyl-sn-glycero-3-phosphoglycerol (n-C16:0) + H2O -> Glycerophosphoglycerol + H+ + Hexadecanoate (n-C16:0) in the cytosol. Lysophospholipase L2 (2-acylglycerophosphoglycerol, n-C16:0) (EC 3.1.1.5), encoded by BN1069_RS15950 or BN1069_RS06285.
- 2-Acyl-sn-glycero-3-phosphoglycerol (n-C16:1) + H2O -> Glycerophosphoglycerol + H+ + Hexadecenoate (n-C16:1) in the cytosol. Lysophospholipase L2 (2-acylglycerophosphoglycerol, n-C16:1) (EC 3.1.1.5), encoded by BN1069_RS06285 or BN1069_RS15950.
- 2-Acyl-sn-glycero-3-phosphoglycerol (n-C18:0) + H2O -> Glycerophosphoglycerol + H+ + octadecanoate (n-C18:0) in the cytosol. Lysophospholipase L2 (2-acylglycerophosphoglycerol, n-C18:0) (EC 3.1.1.5), encoded by BN1069_RS06285 or BN1069_RS15950.
- 2-Acyl-sn-glycero-3-phosphoglycerol (n-C18:1) + H2O -> Glycerophosphoglycerol + H+ + octadecenoate (n-C18:1) in the cytosol. Lysophospholipase L2 (2-acylglycerophosphoglycerol, n-C18:1) (EC 3.1.1.5), encoded by BN1069_RS06285 or BN1069_RS15950.